A KEGG organism pathway
Organism: Babylonia areolata (ivory shell) (Eukaryotes > Animals > other Protostomes > Mollusks)
Genes are placed on KEGG's reference pathway by orthology. The organism may not use every step.
Only part of this genome's gene assignments is listed here.

Reactions
Retinal => Retinoate. Retinal + NAD+ + H2O <=> Retinoate + NADH + H+ (R02123, EC 1.2.1.36). Catalysed by retinal dehydrogenase: 143289271.
Retinoate => all-trans-Retinoyl-beta-glucuronide. Retinoate + UDP-glucuronate <=> all-trans-Retinoyl-beta-glucuronide + UDP (R02902, EC 2.4.1.17). Catalysed by glucuronosyltransferase: 143282264, 143291667, 143292053, 143294204.
Retinoate => all-trans-18-Hydroxyretinoic acid. Retinoate + [Reduced NADPH---hemoprotein reductase] + Oxygen <=> all-trans-18-Hydroxyretinoic acid + [Oxidized NADPH---hemoprotein reductase] + H2O (R08390, EC 1.14.14.-). Catalysed by cytochrome P450 family 26 subfamily A: 143296136; cytochrome P450 family 26 subfamily C: 143279392.
Retinoate => all-trans-4-Hydroxyretinoic acid. Retinoate + [Reduced NADPH---hemoprotein reductase] + Oxygen <=> all-trans-4-Hydroxyretinoic acid + [Oxidized NADPH---hemoprotein reductase] + H2O (R08392, EC 1.14.14.1, 1.14.14.-). Catalysed by cytochrome P450 family 1 subfamily A2: 143275233; cytochrome P450 family 26 subfamily A: 143296136; cytochrome P450 family 26 subfamily C: 143279392.
11-cis-Retinol => 11-cis-Retinyl palmitate. Palmitoyl-CoA + 11-cis-Retinol <=> CoA + 11-cis-Retinyl palmitate (R08381, EC 2.3.1.76). Catalysed by diacylglycerol O-acyltransferase 1: 143300132.
9-cis-Retinal => 9-cis-Retinoic acid. 9-cis-Retinal + NAD+ + H2O <=> 9-cis-Retinoic acid + NADH + H+ (R08385, EC 1.2.1.36). Catalysed by retinal dehydrogenase: 143289271.
Retinol <=> Retinal. Retinol + NAD+ <=> Retinal + NADH + H+ (R02124, EC 1.1.1.1, 1.1.1.105). Catalysed by S-(hydroxymethyl)glutathione dehydrogenase / alcohol dehydrogenase: 143281648; retinol dehydrogenase 16: 143275003; all-trans-retinol dehydrogenase (NAD+): 143276908.
Retinol => Retinyl ester. Acyl-CoA + Retinol <=> CoA + Retinyl ester (R02366, EC 2.3.1.76). Catalysed by diacylglycerol O-acyltransferase 1: 143300132.
Retinol <=> Retinyl palmitate. Palmitoyl-CoA + Retinol <=> CoA + Retinyl palmitate (R02367, EC 2.3.1.76). Catalysed by diacylglycerol O-acyltransferase 1: 143300132.
Retinol => all-trans-13,14-Dihydroretinol. all-trans-13,14-Dihydroretinol + Acceptor <=> Retinol + Reduced acceptor (R07163, EC 1.3.99.23). Catalysed by all-trans-retinol 13,14-reductase: 143288310.
Retinyl ester => 11-cis-Retinol. Retinyl ester + H2O <=> 11-cis-Retinol + Fatty acid (R08388, EC 3.1.1.64). Catalysed by retinoid isomerohydrolase / lutein isomerase: 143287259.
Retinol => all-trans-3,4-Didehydroretinol. Retinol + 2 Reduced adrenal ferredoxin + 2 H+ + Oxygen <=> all-trans-3,4-Didehydroretinol + 2 Oxidized adrenal ferredoxin + 2 H2O (R11952, EC 1.14.19.53). Catalysed by all-trans-retinol 3,4-desaturase: 143285413.

Name of this pathway: Retinol metabolism - Babylonia areolata (ivory shell)
KEGG pathway barl00830
Class: Metabolism > Metabolism of cofactors and vitamins
